Organism: Lupinus albus
Source: MapMan bin assignment (PLAZA 5.0)

Genes assigned to this bin (3):
- Lalb_Chr20g0119621
- Lalb_Chr18g0057441
- Lalb_Chr07g0194481

MapMan bin: RNA biosynthesis > DNA-dependent RNA polymerase (Pol) complexes > Pol I-V shared regulatory components > subunit 4
Identifier: 15.1.6.2
Parent bin: RNA biosynthesis > DNA-dependent RNA polymerase (Pol) complexes > Pol I-V shared regulatory components
